Aromatic amino acid biosynthesis in Chamaesiphon minutus PCC 6605

Genome GCF_000317145.1 (Cyanobacteriota); 17 of 23 orthologous groups present.

- AroG1, 3-deoxy-D-arabino-heptulosonate 7-phosphate (DAHP) synthase (COG0722; EC 2.5.1.54): CHA6605_RS26605 (WP_051038980.1, 348 aa)
  D-erythrose 4-phosphate + phosphoenolpyruvate + H2O = 7-phospho-2-dehydro-3-deoxy-D-arabino-heptonate + phosphate
- AroB, 3-dehydroquinate synthetase (COG0337; EC 4.2.3.4): CHA6605_RS13515 (WP_015160001.1, 413 aa), CHA6605_RS20455 (WP_015161294.1, 377 aa)
  7-phospho-2-dehydro-3-deoxy-D-arabino-heptonate = 3-dehydroquinate + phosphate
- AroQ, 3-dehydroquinate dehydratase (COG0757; EC 4.2.1.10): CHA6605_RS23690 (WP_015161904.1, 166 aa)
  3-dehydroquinate = 3-dehydroshikimate + H2O
- AroE, Shikimate 5-dehydrogenase (COG0169; EC 1.1.1.25): CHA6605_RS14075 (WP_015160114.1, 298 aa)
  shikimate + NADP(+) = 3-dehydroshikimate + NADPH + H(+)
- AroK, Shikimate kinase (COG0703; EC 2.7.1.71): CHA6605_RS18875 (WP_015160998.1, 202 aa), CHA6605_RS26915 (WP_015162531.1, 204 aa)
  shikimate + ATP = 3-phosphoshikimate + ADP + H(+)
- AroA, 5-enolpyruvylshikimate-3-phosphate synthase (COG0128; EC 2.5.1.19): CHA6605_RS23500 (WP_015161867.1, 444 aa)
  3-phosphoshikimate + phosphoenolpyruvate = 5-O-(1-carboxyvinyl)-3-phosphoshikimate + phosphate
- AroC, Chorismate synthase (COG0082; EC 4.2.3.5): CHA6605_RS02885 (WP_015158049.1, 362 aa)
  5-O-(1-carboxyvinyl)-3-phosphoshikimate = chorismate + phosphate
- AroH, Chorismate mutase AroH (COG4401; EC 5.4.99.5): CHA6605_RS17060 (WP_015160656.1, 121 aa)
  chorismate = prephenate
- PheA2, Prephenate dehydratase (COG0077; EC 4.2.1.51): CHA6605_RS18300 (WP_015160889.1, 282 aa)
  prephenate + H(+) = 3-phenylpyruvate + CO2 + H2O
- TyrA, Prephenate dehydrogenase (COG0287; EC 1.3.1.12): CHA6605_RS25500 (WP_015162255.1, 285 aa)
  prephenate + NAD(+) = 3-(4-hydroxyphenyl)pyruvate + CO2 + NADH
- TrpE, Anthranilate/para-aminobenzoate synthases component I (COG0147): CHA6605_RS07200 (WP_015158829.1, 757 aa), CHA6605_RS12590 (WP_015159820.1, 450 aa), CHA6605_RS12655 (WP_015159833.1, 511 aa), CHA6605_RS26620 (WP_041548475.1, 457 aa)
- PabA, Anthranilate/para-aminobenzoate synthase component II (glutamine amidotransferase) (COG0512): CHA6605_RS07200 (WP_015158829.1, 757 aa), CHA6605_RS20750 (WP_015161352.1, 204 aa)
- TrpD, Anthranilate phosphoribosyltransferase glycosyltransferase domain (COG0547; EC 2.4.2.18): CHA6605_RS07130 (WP_015158818.1, 346 aa), CHA6605_RS24660 (WP_015162099.1, 347 aa), CHA6605_RS28325 (WP_015162783.1, 347 aa)
  N-(5-phospho-beta-D-ribosyl)anthranilate + diphosphate = 5-phospho-alpha-D-ribose 1-diphosphate + anthranilate
- TrpF, Phosphoribosylanthranilate isomerase (COG0135; EC 5.3.1.24): CHA6605_RS28225 (WP_015162763.1, 211 aa)
  N-(5-phospho-beta-D-ribosyl)anthranilate = 1-(2-carboxyphenylamino)-1-deoxy-D-ribulose 5-phosphate
- TrpC, Indole-3-glycerol phosphate synthase (COG0134; EC 4.1.1.48): CHA6605_RS07195 (WP_015158828.1, 276 aa), CHA6605_RS12845 (WP_015159872.1, 296 aa)
  1-(2-carboxyphenylamino)-1-deoxy-D-ribulose 5-phosphate + H(+) = (1S,2R)-1-C-(indol-3-yl)glycerol 3-phosphate + CO2 + H2O
- TrpA, Tryptophan synthase alpha chain (COG0159; EC 4.2.1.20): CHA6605_RS02420 (WP_015157960.1, 264 aa), CHA6605_RS07190 (WP_015158827.1, 270 aa)
  (1S,2R)-1-C-(indol-3-yl)glycerol 3-phosphate + L-serine = D-glyceraldehyde 3-phosphate + L-tryptophan + H2O
- TrpB, Tryptophan synthase beta chain (COG0133; EC 4.2.1.20): CHA6605_RS07185 (WP_015158826.1, 411 aa), CHA6605_RS25955 (WP_015162344.1, 414 aa)
  (1S,2R)-1-C-(indol-3-yl)glycerol 3-phosphate + L-serine = D-glyceraldehyde 3-phosphate + L-tryptophan + H2O
Not found in this genome: AroGA (COG2876), AroG2 (COG3200), AroD (COG0710), AroK2 (COG1685), PheA (COG1605), TrpB2 (COG1350)
